AGORA2 Klebsiella michiganensis MGH87: Terpenoid backbone biosynthesis
Organism: Klebsiella michiganensis MGH87
15 reactions and 9 genes.
Reactions are grouped by the subsystem they have in other AGORA2 strains.

- Glyceraldehyde 3-phosphate + H+ + Pyruvate => CO2 + 1-deoxy-D-xylulose 5-phosphate in the cytoplasm. 1-deoxy-D-xylulose 5-phosphate synthase (EC 4.1.3.37), encoded by Klebsiella_michiganensis_MGH87__.RAST.CDS.213.
- 1-deoxy-D-xylulose 5-phosphate + H+ + NADPH <=> 2-C-methyl-D-erythritol 4-phosphate + NADP+ in the cytoplasm. 1-deoxy-D-xylulose reductoisomerase, reversible (EC 1.1.1.267), encoded by Klebsiella_michiganensis_MGH87__.RAST.CDS.5115.
- 2-C-methyl-D-erythritol 4-phosphate + CTP + H+ => 4-(cytidine 5-diphospho)-2-C-methyl-D-erythritol + Diphosphate in the cytoplasm. 2-C-methyl-D-erythritol 4-phosphate cytidylyltransferase (EC 2.7.7.60), encoded by Klebsiella_michiganensis_MGH87__.RAST.CDS.2780.
- 4-(cytidine 5-diphospho)-2-C-methyl-D-erythritol + ATP => 2-phospho-4-(cytidine 5-diphospho)-2-C-methyl-D-erythritol + ADP + H+ in the cytoplasm. 4-(cytidine 5-diphospho)-2-C-methyl-D-erythritol kinase (EC 2.7.1.148), encoded by Klebsiella_michiganensis_MGH87__.RAST.CDS.2504.
- 2-phospho-4-(cytidine 5-diphospho)-2-C-methyl-D-erythritol => 2-C-methyl-D-erythritol 2,4-cyclodiphosphate + CMP in the cytoplasm. 2-C-methyl-D-erythritol 2,4-cyclodiphosphate synthase (EC 4.6.1.12), encoded by Klebsiella_michiganensis_MGH87__.RAST.CDS.2779.
- 2-C-methyl-D-erythritol 2,4-cyclodiphosphate + NADH => 1-hydroxy-2-methyl-2-(E)-butenyl 4-diphosphate + H2O + NAD+ in the cytoplasm. 2C-methyl-D-erythritol 2,4 cyclodiphosphate dehydratase (EC 1.17.7.1), encoded by Klebsiella_michiganensis_MGH87__.RAST.CDS.5979.
- 1-hydroxy-2-methyl-2-(E)-butenyl 4-diphosphate + H+ + NADH => Dimethylallyl diphosphate + H2O + NAD+ in the cytoplasm. 1-hydroxy-2-methyl-2-(E)-butenyl 4-diphosphate reductase (dmpp) (EC 1.17.1.2), encoded by Klebsiella_michiganensis_MGH87__.RAST.CDS.4929.
- 1-hydroxy-2-methyl-2-(E)-butenyl 4-diphosphate + H+ + NADPH <=> Dimethylallyl diphosphate + H2O + NADP+ in the cytoplasm. 4-hydroxy-3-methylbut-2-enyl diphosphate reductase (NADP), reversible (EC 1.17.1.2), encoded by Klebsiella_michiganensis_MGH87__.RAST.CDS.4929.
- 1-hydroxy-2-methyl-2-(E)-butenyl 4-diphosphate + H+ + NADH => H2O + Isopentenyl diphosphate + NAD+ in the cytoplasm. 1-hydroxy-2-methyl-2-(E)-butenyl 4-diphosphate reductase (ipdp) (EC 1.17.1.2), encoded by Klebsiella_michiganensis_MGH87__.RAST.CDS.4929.
- 2-trans,6-trans,10-trans-geranylgeranyl diphosphate(3-) + Isopentenyl diphosphate => all-trans-Pentaprenyl diphosphate + Diphosphate in the cytoplasm. geranylgeranyltranstransferase (EC 2.5.1.81), encoded by Klebsiella_michiganensis_MGH87__.RAST.CDS.3506.
- Isopentenyl diphosphate + all-trans-Pentaprenyl diphosphate => all-trans-Hexaprenyl diphosphate + Diphosphate in the cytoplasm. trans-pentaprenyltranstransferase (EC 2.5.1.90), encoded by Klebsiella_michiganensis_MGH87__.RAST.CDS.3506.
- all-trans-Hexaprenyl diphosphate + Isopentenyl diphosphate => all-trans-Heptaprenyl diphosphate + Diphosphate in the cytoplasm. trans-hexaprenyltranstransferase (EC 2.5.1.30), encoded by Klebsiella_michiganensis_MGH87__.RAST.CDS.3506.
- all-trans-Heptaprenyl diphosphate + Isopentenyl diphosphate => all-trans-Octaprenyl diphosphate + Diphosphate in the cytoplasm. all-trans-Heptaprenyltransferase (EC 2.5.1.90), encoded by Klebsiella_michiganensis_MGH87__.RAST.CDS.3506.
- 1-hydroxy-2-methyl-2-(E)-butenyl 4-diphosphate + H+ + NADPH => H2O + Isopentenyl diphosphate + NADP+ in the cytoplasm. isopentenyl-diphosphateNAD(P)+ oxidoreductase (EC 1.17.1.2), encoded by Klebsiella_michiganensis_MGH87__.RAST.CDS.4929.
- 4-hydroxybenzoate + all-trans-Nonaprenyl diphosphate; solanesyl diphosphate <=> Nonaprenyl-4-hydroxybenzoate + Diphosphate in the cytoplasm. solanesyl-diphosphate:4-hydroxybenzoate nonaprenyltransferase, encoded by Klebsiella_michiganensis_MGH87__.RAST.CDS.4450.